Pathway: Neuroactive ligand-receptor interaction - Mya arenaria (softshell)
KEGG pathway maea04080
Organism: Mya arenaria (softshell) (Eukaryotes > Animals > other Protostomes > Mollusks)
Derived from the reference map by orthology, which does not show that the pathway is active here.
Only part of this genome's gene assignments is listed here.
Class: Environmental Information Processing > Signaling molecules and interaction

## Interactions and regulation (reference wiring, genes placed by orthology)
  Acetylcholine activates 128216270 [CHRM1]/128234376 [CHRM3]/128205965 [CHRM4].
  L-Adrenaline/L-Noradrenaline activates 128222778 [ADRA1A] group (128222778 [ADRA1A], 128223118 [ADRA1A], 128207030 [ADRA2A], 128211747 [ADRA2A], 128219449 [ADRA2A], 128222851 [ADRA2A], 128223136 [ADRA2A], 128223473 [ADRA2A], 128224523 [ADRA2A], 128233911 [ADRA2A], 128237105 [ADRA2A], 128243183 [ADRA2A], 128210260 [ADRA2B], 128246901 [ADRA2B], 128212095 [ADRB1], 128208063 [ADRB2]).
  Dopamine activates 128218687 [DRD2] group (128218687 [DRD2], 128234020 [DRD2], 128215393 [DRD5], 128210230 [DRD1N]).
  128211882 [AVP] activates 128240235 [AVPR1A] group (128240235 [AVPR1A], 128241465 [AVPR1A], 128241557 [AVPR1A], 128241705 [AVPR1A], 128241227 [AVPR1B]).
  128212847 [LYPD6B] activates 128230899 [CHRNA3] group (128230899 [CHRNA3], 128219255 [CHRNA5], 128226432 [CHRNA5], 128230969 [CHRNA5], 128210940 [CHRNA6], 128213193 [CHRNA6], 128236456 [CHRNA6], 128220106 [CHRNA7], 128226926 [CHRNA9], 128236048 [CHRNA9], 128240219 [CHRNB1]).
  N-Acetylaspartylglutamate activates 128238879 [GRIN1]/128215198 [GRIN3A].
  4-Aminobutanoate activates 128226132 [GABRA]/128228552 [GABRB].
  Acetylcholine activates 128230899 [CHRNA3] group.
  Serotonin activates 128205335 [HTR1] group (128205335 [HTR1], 128206281 [HTR1], 128211752 [HTR1], 128215356 [HTR1], 128225726 [HTR1], 128229153 [HTR1], 128229239 [HTR1], 128238024 [HTR1], 128239894 [HTR1], 128223025 [HTR2], 128215059 [HTR6], 128211409 [HTR7]).
  Histamine activates 128205154 [HRH1]/128218531 [HRH1]/128213632 [HRH2].
  ATP/UTP/ADP activates 128231636 [P2RX4].
  L-Glutamate activates 128228937 [GRIA2]/128238879 [GRIN1]/128215198 [GRIN3A].
  L-Aspartate activates 128228937 [GRIA2]/128238879 [GRIN1]/128215198 [GRIN3A].
  L-Cysteate activates 128228937 [GRIA2]/128238879 [GRIN1]/128215198 [GRIN3A].
  L-Homocysteic acid activates 128228937 [GRIA2]/128238879 [GRIN1]/128215198 [GRIN3A].
  128207268 [GPHA2]/128207242 [GPHB5] activates 128209145 [TSHR].
  Melatonin activates 128214858 [MTNR1A] group (128214858 [MTNR1A], 128215936 [MTNR1A], 128215942 [MTNR1A], 128215943 [MTNR1A], 128223630 [MTNR1A], 128223633 [MTNR1A], 128237703 [MTNR1A]).
  Glycine activates 128227535 [GLRA3].
  beta-Alanine activates 128227535 [GLRA3].
  Taurine activates 128227535 [GLRA3].
  Bombesin activates 128236453 [BRS3]/128238664 [BRS3]/128239363 [BRS3].
  Morphine activates 128210501 [OPRK1].
  Endomorphin-1/Endomorphin-2 activates 128210501 [OPRK1].
  Prostaglandin E2 activates 128213228 [PTGER4] group (128213228 [PTGER4], 128213845 [PTGER4], 128214955 [PTGER4], 128215116 [PTGER4], 128215370 [PTGER4], 128215371 [PTGER4]).
  Porphyrin activates 128236660 [TSPO].
  L-Glutamate/L-Aspartate/L-Cysteate activates 128238389 [GRM1] group (128238389 [GRM1], 128231846 [GRM2], 128215834 [GRM3], 128223217 [GRM3]).
  Triiodothyronine/Thyroxine activates 128241266 [THRA].
  Adenosine activates 128206077 [ADORA2B].
  4-Aminobutanoate activates 128215960 [GABBR]/128230651 [GABBR].
  Progesterone activates 128227691 [PGRMC1_2].
  Progesterone activates 128227691 [PGRMC1_2].

## Genes
  128231014: trypsin [K01312; EC 3.4.21.4]
  128237647: bradykinin receptor B2 [K03916]
  128216270: muscarinic acetylcholine receptor M5-like [K04129]
  128234376: muscarinic acetylcholine receptor M1-like [K04131]
  128205965: alpha-1A adrenergic receptor-like [K04132]
  128222778: cholecystokinin receptor type A-like [K04135]
  128223118: cholecystokinin receptor type A-like isoform X1 [K04135]
  128207030: rhodopsin, GQ-coupled-like [K04138]
  128211747: orexin receptor type 2-like [K04138]
  128219449: 5-hydroxytryptamine receptor 4-like [K04138]
  128222851: cholecystokinin receptor type A-like [K04138]
  128223136: cholecystokinin receptor type A-like [K04138]
  128223473: cholecystokinin receptor type A-like [K04138]
  128224523: alpha-2A adrenergic receptor-like [K04138]
  128233911: uncharacterized protein LOC128233911 [K04138]
  128237105: uncharacterized protein LOC128237105 [K04138]
  128243183: alpha-2A adrenergic receptor-like [K04138]
  128210260: cholecystokinin receptor type A-like [K04139]
  128246901: D(2) dopamine receptor A-like [K04139]
  128212095: adrenergic receptor beta-1 [K04141]
  128208063: adrenergic receptor beta-2 [K04142]
  128218687: 5-hydroxytryptamine receptor 2A-like isoform X1 [K04145]
  128234020: 5-hydroxytryptamine receptor-like [K04145]
  128210230: dopamine receptor 2-like [K04148]
  128205154: histamine H1 receptor-like [K04149]
  128218531: histamine H1 receptor-like [K04149]
  128213632: histamine receptor H2 [K04150]
  128205335: 5-hydroxytryptamine receptor 1F-like [K04153]
  128206281: cholecystokinin receptor type A-like [K04153]
  128211752: alpha-2C adrenergic receptor-like [K04153]
  128215356: neuropeptide Y receptor type 1-like [K04153]
  128225726: 5-hydroxytryptamine receptor-like [K04153]
  128229153: 5-hydroxytryptamine receptor 1D-like [K04153]
  128229239: 5-hydroxytryptamine receptor 2B-like [K04153]
  128238024: 5-hydroxytryptamine receptor 1A-beta-like [K04153]
  128239894: 5-hydroxytryptamine receptor-like [K04153]
  128223025: alpha-2A adrenergic receptor-like [K04157]
  128215059: 5-hydroxytryptamine receptor 6-like [K04162]
  128211409: tyramine receptor 1-like isoform X1 [K04163]
  128236453: neuropeptide CCHamide-1 receptor-like [K04170]
  128238664: neuropeptide CCHamide-1 receptor-like [K04170]
  128239363: neuropeptide CCHamide-1 receptor-like [K04170]
  128204152: cholecystokinin receptor type A-like [K04194]
  128205213: annetocin receptor-like [K04194]
  128206387: rhodopsin, GQ-coupled-like [K04194]
  128211881: G-protein coupled receptor 84-like [K04194]
  128215503: QRFP-like peptide receptor [K04194]
  128223370: nematocin receptor 2-like [K04194]
  128224906: neuromedin-U receptor 2-like [K04194]
  128245462: cholecystokinin receptor-like [K04194]
  128245592: cholecystokinin receptor type A-like [K04194]
  128246172: cholecystokinin receptor-like [K04194]
  128204894: melanocortin 4 receptor [K04202]
  128212380: G-protein coupled receptor 83-like [K04210]
  128212431: G-protein coupled receptor 83-like [K04210]
  128210501: FMRFamide receptor-like [K04214]
  128239924: somatostatin receptor 2 [K04218]
  128222592: tachykinin-like peptides receptor 99D [K04224]
  128240235: cephalotocin receptor 1-like isoform X1 [K04226]
  128241465: cephalotocin receptor 1-like isoform X1 [K04226]
  128241557: cephalotocin receptor 1-like [K04226]
  128241705: cephalotocin receptor 1-like [K04226]
  128241227: arginine vasopressin receptor 1B [K04227]
  128240945: oxytocin receptor [K04229]
  128215394: orexin/Hypocretin receptor type 1-like [K04239]
  128218373: neuromedin-U receptor 1-like isoform X1 [K04239]
  128220659: cholecystokinin receptor type A-like [K04239]
  128220723: orexin receptor type 2-like [K04239]
  128230189: orexin receptor type 2-like isoform X1 [K04239]
  128244424: neuropeptide FF receptor 1 [K04240]
  128209145: thyrotropin receptor [K04249]
  128213228: prostaglandin E2 receptor EP2 subtype-like isoform X1 [K04261]
  128213845: prostaglandin E2 receptor EP4 subtype-like [K04261]
  128214955: prostaglandin E2 receptor EP4 subtype-like [K04261]
  128215116: prostaglandin E2 receptor EP4 subtype-like [K04261]
  128215370: prostaglandin E2 receptor EP4 subtype-like [K04261]
  128215371: prostaglandin E2 receptor EP4 subtype-like [K04261]
  128206077: adenosine receptor A2b [K04267]
  128223539: gonadotropin-releasing hormone receptor-like [K04280]
  128226155: gonadotropin-releasing hormone receptor-like [K04280]
  128229062: adipokinetic hormone/corazonin-related peptide receptor variant I-like [K04280]
  128229302: gonadotropin-releasing hormone receptor-like [K04280]
  128238941: chemerin-like receptor 2 [K04280]
  128241610: somatostatin receptor type 4-like [K04284]
  128214858: melatonin receptor type 1B-B-like [K04285]
  128215936: melatonin receptor type 1B-B-like [K04285]
  128215942: melatonin receptor type 1A-like [K04285]
  128215943: melatonin receptor type 1A-like [K04285]
  128223630: melatonin receptor type 1B-A-like [K04285]
  128223633: melatonin receptor type 1A-like [K04285]
  128237703: melatonin receptor type 1B-A-like [K04285]
  128238389: metabotropic glutamate receptor 1 [K04603]
  128231846: metabotropic glutamate receptor 2 [K04605]
  128215834: metabotropic glutamate receptor 3-like [K04606]
  128223217: metabotropic glutamate receptor 2-like [K04606]
  128215960: gamma-aminobutyric acid type B receptor subunit 1-like [K04615]
  128230651: gamma-aminobutyric acid type B receptor subunit 2-like [K04615]
  128230899: acetylcholine receptor subunit alpha-type acr-16-like [K04805]
  128219255: acetylcholine receptor subunit alpha-1-A-like [K04807]
  128226432: neuronal acetylcholine receptor subunit alpha-5-like [K04807]
  128230969: acetylcholine receptor subunit alpha-1-A-like [K04807]
  128210940: acetylcholine receptor subunit alpha-like [K04808]
  128213193: neuronal acetylcholine receptor subunit beta-4-like [K04808]
  128236456: neuronal acetylcholine receptor subunit alpha-6-like [K04808]
  128220106: neuronal acetylcholine receptor subunit alpha-7-like [K04809]
  128226926: neuronal acetylcholine receptor subunit alpha-10-like [K04810]
  128236048: acetylcholine receptor subunit alpha-like [K04810]
  128240219: acetylcholine receptor subunit beta-like isoform X1 [K04812]
  128226132: gamma-aminobutyric acid receptor alpha-like [K05175]
  128228552: gamma-aminobutyric acid receptor subunit beta [K05181]
  128227535: glycine receptor subunit alpha-2-like [K05195]
  128228937: glutamate receptor 2-like [K05198]
  128238879: glutamate receptor ionotropic, NMDA 1 [K05208]
  128215198: glutamate receptor ionotropic, NMDA 3A [K05213]
  128231636: P2X purinoceptor 4-like isoform X1 [K05218]
  128211882: arginine vasopressin [K05242]
  128241266: thyroid hormone receptor alpha [K05547]
  128236660: translocator protein-like [K05770]
  128215393: dopamine receptor D5 [K05840]
  128226872: galanin receptor type 1-like [K08374]
  128242098: galanin receptor type 1-like [K08374]
  128245034: QRFP-like peptide receptor [K08374]
  128241277: cardioacceleratory peptide receptor-like [K08376]
  128227691: membrane-associated progesterone receptor component [K17278]
  128212847: Ly-6/uPAR domain-containing protein 6B [K25368]
  128207268: glycoprotein hormone alpha-2 [K25483]
  128207242: glycoprotein hormone beta-5 [K25484]
